Organism: Vibrio palustris. Proteins placed by automatic annotation (unreviewed entries).

Sub-pathway: sulfite from sulfate
Step 1 of 3: sulfate adenylyltransferase (EC 2.7.7.4). Genes: cysD (VPAL9027_01634, A0A1R4B416), cysN (VPAL9027_01633, A0A1R4B421)
  sulfate + ATP + H(+) = adenosine 5'-phosphosulfate + diphosphate [RHEA:18133]
Step 2 of 3: adenylyl-sulfate kinase (EC 2.7.1.25). Genes: cysC (VPAL9027_01632, A0A1R4B419)
  adenosine 5'-phosphosulfate + ATP = 3'-phosphoadenylyl sulfate + ADP + H(+) [RHEA:24152]
Step 3 of 3: phosphoadenylyl-sulfate reductase (thioredoxin) (EC 1.8.4.8). Genes: cysH (VPAL9027_03258, A0A1R4B8H0)
  [thioredoxin]-disulfide + sulfite + adenosine 3',5'-bisphosphate + 2 H(+) = [thioredoxin]-dithiol + 3'-phosphoadenylyl sulfate [RHEA:11724]

Sub-pathway: hydrogen sulfide from sulfite (NADPH route)
Step 1 of 1: assimilatory sulfite reductase (NADPH) (EC 1.8.1.2). Genes: cysI (VPAL9027_03257, A0A1R4B8H4), cysJ_2 (VPAL9027_03256, A0A1R4B8J9)
  hydrogen sulfide + 3 NADP(+) + 3 H2O = sulfite + 3 NADPH + 4 H(+) [RHEA:13801]

Pathway: hydrogen sulfide biosynthesis (sulfur metabolism) in Vibrio palustris.
